Organism: Acer truncatum
Source: MapMan bin assignment (PLAZA 5.0)

Genes assigned to this bin (1):
- Atru.chr11.2099

MapMan bin: Cell wall organisation > hemicellulose > arabinogalactan > biosynthesis > beta-1,3-arabinofuranosyltransferase (RAY)
Identifier: 21.2.5.1.4
Parent bin: Cell wall organisation > hemicellulose > arabinogalactan > biosynthesis
